Prephenate biosynthesis in Bifiguratus adelaidae

Class: Metabolic intermediate biosynthesis. Proteins placed by automatic annotation (unreviewed entries).

Sub-pathway: prephenate from chorismate
Step 1 of 1: chorismate mutase (EC 5.4.99.5). Genes: BZG36_01014 (A0A261Y684)
  chorismate = prephenate [RHEA:13897]
